Menaquinone biosynthesis in Maribacter luteus

Class: Quinol/quinone metabolism. Proteins placed by automatic annotation (unreviewed entries).

Sub-pathway: menaquinol from 1,4-dihydroxy-2-naphthoate
Step 1 of 2: 1,4-dihydroxy-2-naphthoate polyprenyltransferase (EC 2.5.1.74). Genes: menA (GJ691_10500, A0A6I2MQ76)
  an all-trans-polyprenyl diphosphate + 1,4-dihydroxy-2-naphthoate + H(+) = a 2-demethylmenaquinol + CO2 + diphosphate [RHEA:26478]
Step 2 of 2: demethylmenaquinone methyltransferase (EC 2.1.1.163). Genes: ubiE (GJ691_16445, A0A6I2MTV4)
  a 2-demethylmenaquinol + S-adenosyl-L-methionine = a menaquinol + S-adenosyl-L-homocysteine + H(+) [RHEA:42640]

Not placed at a step:
Member: 2-succinyl-5-enolpyruvyl-6-hydroxy-3-cyclohexene-1-carboxylic-acid synthase (EC 2.2.1.9). Genes: menD (GJ691_10480, A0A6I2MTC2)
  isochorismate + 2-oxoglutarate + H(+) = 5-enolpyruvoyl-6-hydroxy-2-succinyl-cyclohex-3-ene-1-carboxylate + CO2 [RHEA:25593]
Member: 1,4-dihydroxy-2-naphthoyl-CoA synthase (EC 4.1.3.36). Genes: menB (GJ691_07440, A0A6I2MND8)
  2-succinylbenzoyl-CoA + H(+) = 1,4-dihydroxy-2-naphthoyl-CoA + H2O [RHEA:26562]
